SapurV1A.0015s0210 targets (part 4 of 5)
Salix purpurea, PlantRegMap

Method: promoter scan with the factor's binding motif, no further support

Genes with the motif in their promoter, continued:
SapurV1A.0219s0470, SapurV1A.1080s0020, SapurV1A.0119s0090, SapurV1A.0419s0070, SapurV1A.1148s0050, SapurV1A.1320s0050, SapurV1A.0023s0390, SapurV1A.0003s0330, SapurV1A.1720s0010, SapurV1A.0093s0640, SapurV1A.1044s0170, SapurV1A.3977s0010, SapurV1A.0224s0070, SapurV1A.0436s0100, SapurV1A.0988s0080, SapurV1A.0176s0410, SapurV1A.0645s0130, SapurV1A.1365s0090, SapurV1A.0003s0610, SapurV1A.0880s0110, SapurV1A.0886s0050, SapurV1A.1329s0060, SapurV1A.0099s0380, SapurV1A.0164s0490, SapurV1A.1289s0040,
SapurV1A.0595s0150, SapurV1A.0511s0060, SapurV1A.0711s0040, SapurV1A.0525s0170, SapurV1A.0319s0190, SapurV1A.0699s0050, SapurV1A.0127s0240, SapurV1A.1226s0050, SapurV1A.0125s0070, SapurV1A.1549s0050, SapurV1A.0083s0220, SapurV1A.2687s0010, SapurV1A.2057s0010, SapurV1A.0184s0330, SapurV1A.0916s0070, SapurV1A.0007s0930, SapurV1A.0601s0100, SapurV1A.0047s0360, SapurV1A.0816s0050, SapurV1A.0134s0410, SapurV1A.0031s0320, SapurV1A.1007s0030, SapurV1A.1670s0010, SapurV1A.1561s0010, SapurV1A.3303s0020,
SapurV1A.1225s0120, SapurV1A.0801s0150, SapurV1A.0860s0030, SapurV1A.0045s0430, SapurV1A.0022s0430, SapurV1A.0441s0010, SapurV1A.1404s0030, SapurV1A.0051s0490, SapurV1A.2349s0040, SapurV1A.3011s0010, SapurV1A.0050s0570, SapurV1A.3851s0030, SapurV1A.1674s0030, SapurV1A.0178s0070, SapurV1A.0092s0220, SapurV1A.1250s0040, SapurV1A.0606s0020, SapurV1A.0531s0220, SapurV1A.1624s0030, SapurV1A.3891s0010, SapurV1A.0188s0330, SapurV1A.0207s0060, SapurV1A.0163s0320, SapurV1A.0317s0410, SapurV1A.0505s0140,
SapurV1A.3914s0020, SapurV1A.0105s0090, SapurV1A.0012s0080, SapurV1A.3871s0020, SapurV1A.0001s2460, SapurV1A.1131s0030, SapurV1A.0010s0440, SapurV1A.0110s0420, SapurV1A.0202s0230, SapurV1A.0411s0280, SapurV1A.0484s0340, SapurV1A.1478s0010, SapurV1A.1220s0010, SapurV1A.0081s0280, SapurV1A.0760s0080, SapurV1A.1179s0050, SapurV1A.0878s0090, SapurV1A.0825s0070, SapurV1A.1080s0010, SapurV1A.0005s1280, SapurV1A.0013s0440, SapurV1A.0550s0090, SapurV1A.0006s0730, SapurV1A.0460s0130, SapurV1A.0001s1870,
SapurV1A.0377s0240, SapurV1A.0301s0130, SapurV1A.3669s0010, SapurV1A.3036s0020, SapurV1A.0084s0180, SapurV1A.0148s0080, SapurV1A.0802s0270, SapurV1A.1107s0010, SapurV1A.0251s0040, SapurV1A.0283s0050, SapurV1A.0043s0350, SapurV1A.1197s0080, SapurV1A.0451s0180, SapurV1A.0494s0160, SapurV1A.0476s0090, SapurV1A.0044s0650, SapurV1A.0185s0220, SapurV1A.0058s0370, SapurV1A.0253s0380, SapurV1A.1712s0060, SapurV1A.0580s0190, SapurV1A.0956s0130, SapurV1A.0017s0560, SapurV1A.0136s0100, SapurV1A.0200s0320,
SapurV1A.1048s0040, SapurV1A.0793s0010, SapurV1A.0044s0630, SapurV1A.0056s0740, SapurV1A.0084s0250, SapurV1A.2933s0010, SapurV1A.0416s0080, SapurV1A.2070s0020, SapurV1A.0350s0030, SapurV1A.0014s1260, SapurV1A.0412s0030, SapurV1A.0164s0330, SapurV1A.0106s0350, SapurV1A.4115s0010, SapurV1A.0309s0280, SapurV1A.0059s0760, SapurV1A.0842s0170, SapurV1A.0139s0290, SapurV1A.0911s0130, SapurV1A.0114s0330, SapurV1A.0075s0190, SapurV1A.0544s0290, SapurV1A.0925s0080, SapurV1A.0132s0030, SapurV1A.2255s0010,
SapurV1A.0015s0850, SapurV1A.0391s0300, SapurV1A.0744s0180, SapurV1A.1001s0080, SapurV1A.1759s0020, SapurV1A.4833s0020, SapurV1A.0650s0150, SapurV1A.0800s0100, SapurV1A.0128s0070, SapurV1A.0216s0370, SapurV1A.0449s0090, SapurV1A.0108s0330, SapurV1A.0359s0200, SapurV1A.0566s0200, SapurV1A.0471s0070, SapurV1A.1640s0070, SapurV1A.0058s0410, SapurV1A.0124s0520, SapurV1A.0094s0420, SapurV1A.0274s0160, SapurV1A.0449s0060, SapurV1A.0089s0260, SapurV1A.0862s0200, SapurV1A.0769s0090, SapurV1A.0140s0480,
SapurV1A.0094s0030, SapurV1A.2624s0010, SapurV1A.0909s0010, SapurV1A.0846s0060, SapurV1A.5296s0010, SapurV1A.0191s0290, SapurV1A.2855s0020, SapurV1A.0252s0080, SapurV1A.0634s0130, SapurV1A.4284s0010, SapurV1A.0005s0040, SapurV1A.0287s0020, SapurV1A.0367s0220, SapurV1A.0021s0080, SapurV1A.0684s0010, SapurV1A.0010s0260, SapurV1A.0051s0650, SapurV1A.0401s0170, SapurV1A.2535s0020, SapurV1A.0080s0220, SapurV1A.0571s0010, SapurV1A.0743s0030, SapurV1A.0894s0020, SapurV1A.0695s0050, SapurV1A.5009s0010,
SapurV1A.0114s0260, SapurV1A.0973s0050, SapurV1A.0060s0160, SapurV1A.0136s0320, SapurV1A.0796s0050, SapurV1A.1356s0020, SapurV1A.0228s0100, SapurV1A.0024s0780, SapurV1A.0069s0410, SapurV1A.0830s0020, SapurV1A.0493s0210, SapurV1A.0074s0020, SapurV1A.2654s0030, SapurV1A.1182s0100, SapurV1A.1138s0070, SapurV1A.1271s0130, SapurV1A.0106s0330, SapurV1A.0155s0290, SapurV1A.0052s0150, SapurV1A.0676s0060, SapurV1A.1020s0020, SapurV1A.0252s0260, SapurV1A.0080s0450, SapurV1A.0213s0070, SapurV1A.3003s0030,
SapurV1A.1775s0040, SapurV1A.1493s0010, SapurV1A.0311s0210, SapurV1A.4199s0010, SapurV1A.0174s0170, SapurV1A.1924s0020, SapurV1A.0243s0100, SapurV1A.0470s0130, SapurV1A.0985s0170, SapurV1A.1822s0020, SapurV1A.0198s0150, SapurV1A.0304s0090, SapurV1A.0086s0070, SapurV1A.0218s0150, SapurV1A.0091s0120, SapurV1A.0776s0040, SapurV1A.0716s0130, SapurV1A.0058s0020, SapurV1A.0102s0370, SapurV1A.0554s0110, SapurV1A.0011s0780, SapurV1A.0683s0040, SapurV1A.2688s0010, SapurV1A.1144s0060, SapurV1A.1379s0020,
SapurV1A.0008s0120, SapurV1A.0001s0060, SapurV1A.0499s0260, SapurV1A.0267s0390, SapurV1A.0460s0060, SapurV1A.0001s1660, SapurV1A.0781s0090, SapurV1A.0004s0950, SapurV1A.0408s0210, SapurV1A.0024s0760, SapurV1A.0111s0170, SapurV1A.0267s0330, SapurV1A.0039s0460, SapurV1A.0805s0120, SapurV1A.0405s0140, SapurV1A.0264s0340, SapurV1A.2490s0030, SapurV1A.0056s0260, SapurV1A.0072s0360, SapurV1A.0008s0240, SapurV1A.1121s0070, SapurV1A.0013s0240, SapurV1A.0089s0670, SapurV1A.0420s0030, SapurV1A.0394s0230,
SapurV1A.0002s1090, SapurV1A.0458s0330, SapurV1A.0236s0260, SapurV1A.1909s0020, SapurV1A.0119s0100, SapurV1A.0459s0100, SapurV1A.0159s0090, SapurV1A.1646s0040, SapurV1A.0120s0090, SapurV1A.1418s0020, SapurV1A.0511s0230, SapurV1A.0391s0160, SapurV1A.0631s0050, SapurV1A.1142s0030, SapurV1A.0220s0030, SapurV1A.0134s0160, SapurV1A.1114s0140, SapurV1A.0885s0070, SapurV1A.0596s0150, SapurV1A.0172s0290, SapurV1A.0059s0460, SapurV1A.1597s0020, SapurV1A.2454s0030, SapurV1A.0290s0140, SapurV1A.0068s0140,
SapurV1A.0668s0180, SapurV1A.3101s0030, SapurV1A.0716s0020, SapurV1A.0118s0070, SapurV1A.0474s0210, SapurV1A.0616s0100, SapurV1A.0480s0270, SapurV1A.0789s0020, SapurV1A.0004s0340, SapurV1A.3328s0020, SapurV1A.5286s0010, SapurV1A.0734s0150, SapurV1A.0316s0050, SapurV1A.1520s0040, SapurV1A.0148s0050, SapurV1A.0220s0060, SapurV1A.0226s0100, SapurV1A.0348s0020, SapurV1A.0273s0060, SapurV1A.0464s0190, SapurV1A.0042s0570, SapurV1A.0180s0370, SapurV1A.0883s0090, SapurV1A.0345s0060, SapurV1A.0041s0300,
SapurV1A.1612s0030, SapurV1A.3540s0010, SapurV1A.0074s0350, SapurV1A.0266s0420, SapurV1A.0072s0120, SapurV1A.1362s0030, SapurV1A.0718s0080, SapurV1A.0483s0080, SapurV1A.0125s0440, SapurV1A.0017s0510, SapurV1A.2567s0010, SapurV1A.0428s0110, SapurV1A.0863s0060, SapurV1A.2071s0010, SapurV1A.1728s0010, SapurV1A.1136s0030, SapurV1A.3320s0010, SapurV1A.1786s0030, SapurV1A.0002s1200, SapurV1A.0441s0190, SapurV1A.0005s0850, SapurV1A.0015s0160, SapurV1A.0904s0050, SapurV1A.0217s0150, SapurV1A.1468s0010,
SapurV1A.1685s0010, SapurV1A.2261s0020, SapurV1A.0648s0070, SapurV1A.0903s0010, SapurV1A.0620s0090, SapurV1A.1214s0030, SapurV1A.0725s0130, SapurV1A.0003s0130, SapurV1A.0762s0010, SapurV1A.0724s0110, SapurV1A.0752s0120, SapurV1A.2185s0010, SapurV1A.0189s0060, SapurV1A.1254s0020, SapurV1A.0137s0220, SapurV1A.3223s0010, SapurV1A.0045s0030, SapurV1A.0488s0170, SapurV1A.1001s0020, SapurV1A.1500s0020, SapurV1A.1976s0020, SapurV1A.0293s0090, SapurV1A.2415s0030, SapurV1A.1575s0050, SapurV1A.0219s0220,
SapurV1A.0003s0790, SapurV1A.0102s0070, SapurV1A.1100s0080, SapurV1A.0022s0040, SapurV1A.0006s0660, SapurV1A.0566s0190, SapurV1A.1205s0110, SapurV1A.3110s0010, SapurV1A.1487s0030, SapurV1A.0548s0160, SapurV1A.4468s0010, SapurV1A.0163s0200, SapurV1A.0543s0040, SapurV1A.0256s0130, SapurV1A.0963s0070, SapurV1A.0126s0270, SapurV1A.0749s0120, SapurV1A.0293s0160, SapurV1A.0015s0710, SapurV1A.0254s0150, SapurV1A.1604s0020, SapurV1A.1880s0070, SapurV1A.4381s0010, SapurV1A.0077s0060, SapurV1A.0266s0270,
SapurV1A.2394s0010, SapurV1A.0942s0050, SapurV1A.1156s0040, SapurV1A.1774s0030, SapurV1A.0285s0150, SapurV1A.0041s0790, SapurV1A.0176s0060, SapurV1A.0092s0490, SapurV1A.0179s0030, SapurV1A.0182s0090, SapurV1A.0015s0040, SapurV1A.0237s0010, SapurV1A.0590s0030, SapurV1A.1107s0050, SapurV1A.0487s0080, SapurV1A.0785s0070, SapurV1A.0755s0180, SapurV1A.3311s0010, SapurV1A.0784s0080, SapurV1A.0917s0050, SapurV1A.2362s0020, SapurV1A.0030s0240, SapurV1A.0167s0020, SapurV1A.0761s0100, SapurV1A.1105s0030,
SapurV1A.0618s0130, SapurV1A.0022s0060, SapurV1A.2003s0050, SapurV1A.0153s0610, SapurV1A.0652s0030, SapurV1A.0597s0060, SapurV1A.0261s0100, SapurV1A.0217s0040, SapurV1A.1242s0070, SapurV1A.0225s0220, SapurV1A.0147s0490, SapurV1A.0638s0060, SapurV1A.0192s0360, SapurV1A.0056s0470, SapurV1A.3676s0010, SapurV1A.0055s0090, SapurV1A.0267s0260, SapurV1A.0050s0160, SapurV1A.0057s0260, SapurV1A.5300s0010, SapurV1A.1160s0100, SapurV1A.0149s0480, SapurV1A.0107s0280, SapurV1A.0113s0260, SapurV1A.0065s0280,
SapurV1A.6159s0010, SapurV1A.2291s0010, SapurV1A.0004s1310, SapurV1A.1156s0130, SapurV1A.0475s0150, SapurV1A.0454s0180, SapurV1A.1275s0040, SapurV1A.1459s0020, SapurV1A.0237s0400, SapurV1A.0434s0060, SapurV1A.0075s0230, SapurV1A.0755s0020, SapurV1A.0942s0020, SapurV1A.0227s0070, SapurV1A.0977s0110, SapurV1A.0369s0360, SapurV1A.0253s0120, SapurV1A.0080s0500, SapurV1A.1995s0030, SapurV1A.0559s0360, SapurV1A.0174s0320, SapurV1A.0184s0240, SapurV1A.0058s0540, SapurV1A.3215s0030, SapurV1A.0045s0290,
SapurV1A.0302s0160, SapurV1A.0394s0210, SapurV1A.0066s0540, SapurV1A.0277s0030, SapurV1A.1617s0080, SapurV1A.0073s0450, SapurV1A.0587s0210, SapurV1A.1124s0130, SapurV1A.0340s0280, SapurV1A.0561s0260, SapurV1A.1098s0040, SapurV1A.0496s0030, SapurV1A.0024s0490, SapurV1A.0490s0070, SapurV1A.0337s0110, SapurV1A.4873s0010, SapurV1A.0001s2180, SapurV1A.0344s0360, SapurV1A.0984s0080, SapurV1A.0263s0380, SapurV1A.0369s0080, SapurV1A.0287s0030, SapurV1A.0525s0120, SapurV1A.0812s0070, SapurV1A.0174s0300,
SapurV1A.0196s0140, SapurV1A.1599s0040, SapurV1A.0444s0110, SapurV1A.0181s0110, SapurV1A.0846s0210, SapurV1A.0279s0080, SapurV1A.0143s0030, SapurV1A.0934s0040, SapurV1A.0284s0110, SapurV1A.0366s0050, SapurV1A.0004s1140, SapurV1A.0506s0020, SapurV1A.1897s0040, SapurV1A.4129s0010, SapurV1A.0603s0120, SapurV1A.0881s0040, SapurV1A.1648s0040, SapurV1A.0227s0130, SapurV1A.0025s0680, SapurV1A.0416s0150, SapurV1A.0246s0170, SapurV1A.3963s0010, SapurV1A.0086s0630, SapurV1A.0392s0130, SapurV1A.0353s0040,
SapurV1A.0028s0480, SapurV1A.0129s0070, SapurV1A.0016s0640, SapurV1A.0888s0110, SapurV1A.1030s0030, SapurV1A.0214s0420, SapurV1A.0141s0150, SapurV1A.1761s0010, SapurV1A.0125s0170, SapurV1A.1384s0010, SapurV1A.0014s0630, SapurV1A.1262s0050, SapurV1A.1139s0060, SapurV1A.0471s0060, SapurV1A.0064s0280, SapurV1A.0007s0250, SapurV1A.6770s0010, SapurV1A.0916s0130, SapurV1A.0226s0170, SapurV1A.0253s0260, SapurV1A.0006s0040, SapurV1A.0374s0080, SapurV1A.0164s0070, SapurV1A.2463s0010, SapurV1A.0021s0690,
SapurV1A.0024s0500, SapurV1A.0237s0380, SapurV1A.2774s0020, SapurV1A.0367s0260, SapurV1A.0428s0060, SapurV1A.1002s0070, SapurV1A.0145s0040, SapurV1A.0969s0010, SapurV1A.0224s0010, SapurV1A.1771s0020, SapurV1A.0120s0400, SapurV1A.0657s0020, SapurV1A.0041s0270, SapurV1A.3896s0010, SapurV1A.1264s0100, SapurV1A.0208s0270, SapurV1A.0369s0380, SapurV1A.2648s0010, SapurV1A.0447s0010, SapurV1A.1228s0040, SapurV1A.2637s0030, SapurV1A.6860s0010, SapurV1A.0803s0150, SapurV1A.0845s0030, SapurV1A.0001s1180,
SapurV1A.0551s0030, SapurV1A.0630s0110, SapurV1A.0074s0060, SapurV1A.0776s0060, SapurV1A.0272s0050, SapurV1A.0136s0420, SapurV1A.0182s0110, SapurV1A.0808s0170, SapurV1A.1647s0020, SapurV1A.1571s0080, SapurV1A.1525s0040, SapurV1A.1280s0010, SapurV1A.1888s0040, SapurV1A.0397s0270, SapurV1A.0006s0450, SapurV1A.0833s0010, SapurV1A.0086s0400, SapurV1A.0498s0120, SapurV1A.6199s0010, SapurV1A.0067s0080, SapurV1A.0486s0070, SapurV1A.0670s0220, SapurV1A.2369s0030, SapurV1A.0009s0900, SapurV1A.0046s0250,
SapurV1A.0329s0090, SapurV1A.1467s0040, SapurV1A.0795s0090, SapurV1A.0093s0410, SapurV1A.0024s0580, SapurV1A.0153s0160, SapurV1A.1010s0020, SapurV1A.1183s0030, SapurV1A.3779s0010, SapurV1A.0136s0210, SapurV1A.0494s0140, SapurV1A.5107s0020, SapurV1A.0158s0180, SapurV1A.0038s0320, SapurV1A.0403s0020, SapurV1A.2323s0010, SapurV1A.0371s0420, SapurV1A.0928s0160, SapurV1A.0981s0110, SapurV1A.0096s0390, SapurV1A.0076s0010, SapurV1A.0180s0130, SapurV1A.0021s0850, SapurV1A.0123s0180, SapurV1A.0477s0220,
SapurV1A.0046s0240, SapurV1A.2399s0020, SapurV1A.0561s0130, SapurV1A.0965s0030, SapurV1A.1098s0150, SapurV1A.0533s0050, SapurV1A.0229s0020, SapurV1A.0411s0060, SapurV1A.3675s0020, SapurV1A.0156s0110, SapurV1A.0133s0270, SapurV1A.0312s0240, SapurV1A.0398s0010, SapurV1A.0087s0090, SapurV1A.0389s0270, SapurV1A.0030s0330, SapurV1A.0138s0190, SapurV1A.1102s0020, SapurV1A.0279s0170, SapurV1A.0006s0090, SapurV1A.1070s0190, SapurV1A.2361s0020, SapurV1A.0269s0200, SapurV1A.1120s0020, SapurV1A.0372s0020,
SapurV1A.1243s0080, SapurV1A.0306s0070, SapurV1A.0115s0210, SapurV1A.1705s0020, SapurV1A.0946s0010, SapurV1A.5854s0010, SapurV1A.0173s0100, SapurV1A.2234s0010, SapurV1A.0458s0030, SapurV1A.0559s0080, SapurV1A.3056s0010, SapurV1A.1501s0040, SapurV1A.0371s0040, SapurV1A.0584s0050, SapurV1A.0490s0110, SapurV1A.2352s0020, SapurV1A.1986s0010, SapurV1A.0432s0060, SapurV1A.0110s0360, SapurV1A.0145s0360, SapurV1A.1016s0070, SapurV1A.0633s0230, SapurV1A.0056s0580, SapurV1A.0050s0110, SapurV1A.0393s0100,
SapurV1A.0583s0030, SapurV1A.0943s0040, SapurV1A.1365s0010, SapurV1A.0643s0220, SapurV1A.1230s0050, SapurV1A.0521s0160, SapurV1A.4078s0010, SapurV1A.0227s0100, SapurV1A.0280s0260, SapurV1A.0233s0190, SapurV1A.0361s0120, SapurV1A.0840s0010, SapurV1A.0269s0080, SapurV1A.0668s0060, SapurV1A.0535s0060, SapurV1A.0214s0310, SapurV1A.2155s0020, SapurV1A.0070s0850, SapurV1A.0021s0700, SapurV1A.0112s0090, SapurV1A.1378s0060, SapurV1A.0130s0100, SapurV1A.0361s0020, SapurV1A.2025s0010, SapurV1A.0555s0090,
SapurV1A.0189s0110, SapurV1A.0001s0970, SapurV1A.0246s0160, SapurV1A.4578s0010, SapurV1A.0524s0090, SapurV1A.0429s0330, SapurV1A.1355s0140, SapurV1A.1368s0040, SapurV1A.0091s0310, SapurV1A.1818s0010, SapurV1A.1376s0060, SapurV1A.1227s0050, SapurV1A.0794s0100, SapurV1A.0206s0170, SapurV1A.1657s0010, SapurV1A.0987s0040, SapurV1A.0393s0010, SapurV1A.3058s0020, SapurV1A.0164s0440, SapurV1A.0079s0250, SapurV1A.0134s0290, SapurV1A.0126s0310, SapurV1A.0554s0060, SapurV1A.0332s0200, SapurV1A.1746s0020,
SapurV1A.0518s0030, SapurV1A.0406s0140, SapurV1A.0012s0650, SapurV1A.0272s0040, SapurV1A.2738s0020, SapurV1A.0100s0340, SapurV1A.0158s0160, SapurV1A.0796s0080, SapurV1A.1087s0020, SapurV1A.0664s0040, SapurV1A.0051s0270, SapurV1A.1248s0010, SapurV1A.1369s0030, SapurV1A.0593s0210, SapurV1A.1442s0020, SapurV1A.0163s0010, SapurV1A.0019s0340, SapurV1A.0263s0210, SapurV1A.0399s0070, SapurV1A.0020s0460, SapurV1A.0980s0060, SapurV1A.0123s0270, SapurV1A.0072s0060, SapurV1A.0158s0490, SapurV1A.0411s0170,
SapurV1A.2294s0020, SapurV1A.0792s0010, SapurV1A.1444s0020, SapurV1A.0662s0060, SapurV1A.0588s0170, SapurV1A.0237s0510, SapurV1A.0309s0250, SapurV1A.0006s0290, SapurV1A.2356s0060, SapurV1A.0272s0140, SapurV1A.0476s0020, SapurV1A.4500s0010, SapurV1A.0022s0020, SapurV1A.0356s0080, SapurV1A.0019s0960, SapurV1A.0004s1240, SapurV1A.1334s0010, SapurV1A.1754s0020, SapurV1A.0474s0130, SapurV1A.0037s0210, SapurV1A.3707s0010, SapurV1A.0546s0060, SapurV1A.0207s0120, SapurV1A.0229s0010, SapurV1A.0281s0330,
SapurV1A.1144s0030, SapurV1A.0108s0210, SapurV1A.4209s0010, SapurV1A.0759s0040, SapurV1A.0064s0350, SapurV1A.0326s0230, SapurV1A.0951s0020, SapurV1A.0511s0030, SapurV1A.0506s0080, SapurV1A.1032s0030, SapurV1A.0924s0080, SapurV1A.0915s0010, SapurV1A.0410s0020, SapurV1A.0503s0030, SapurV1A.0302s0010, SapurV1A.0904s0060, SapurV1A.0122s0500, SapurV1A.1124s0020, SapurV1A.1349s0110, SapurV1A.0072s0440, SapurV1A.0186s0530, SapurV1A.2087s0020, SapurV1A.0845s0020, SapurV1A.0048s0750, SapurV1A.2405s0030,
SapurV1A.0306s0010, SapurV1A.0354s0050, SapurV1A.0656s0170, SapurV1A.2744s0010, SapurV1A.0003s0920, SapurV1A.0267s0300, SapurV1A.0154s0290, SapurV1A.2820s0010, SapurV1A.0249s0060, SapurV1A.0765s0080, SapurV1A.0179s0060, SapurV1A.0017s0480, SapurV1A.0817s0070, SapurV1A.0216s0190, SapurV1A.0006s0400, SapurV1A.0205s0220, SapurV1A.0487s0280, SapurV1A.0663s0030, SapurV1A.0032s0020, SapurV1A.0198s0270, SapurV1A.0017s0430, SapurV1A.0649s0040, SapurV1A.0206s0070, SapurV1A.2516s0030, SapurV1A.1428s0010,
SapurV1A.3666s0010, SapurV1A.0368s0320, SapurV1A.1502s0020, SapurV1A.0499s0110, SapurV1A.1542s0020, SapurV1A.0843s0190, SapurV1A.0333s0340, SapurV1A.0147s0180, SapurV1A.3002s0020, SapurV1A.0477s0070, SapurV1A.0027s0830, SapurV1A.1189s0040, SapurV1A.1085s0090, SapurV1A.0100s0300, SapurV1A.1292s0030, SapurV1A.1866s0020, SapurV1A.0781s0120, SapurV1A.0142s0200, SapurV1A.4282s0020, SapurV1A.0393s0170, SapurV1A.2575s0020, SapurV1A.0102s0030, SapurV1A.1928s0010, SapurV1A.0095s0040, SapurV1A.1892s0020,
SapurV1A.0710s0110, SapurV1A.0044s0390, SapurV1A.0078s0460, SapurV1A.0011s0080, SapurV1A.2421s0010, SapurV1A.1176s0040, SapurV1A.0483s0090, SapurV1A.0284s0080, SapurV1A.0156s0080, SapurV1A.0177s0140, SapurV1A.0593s0060, SapurV1A.0279s0070, SapurV1A.0948s0130, SapurV1A.0194s0250, SapurV1A.0034s0620, SapurV1A.0418s0250, SapurV1A.0280s0220, SapurV1A.0075s0050, SapurV1A.5211s0010, SapurV1A.0216s0390, SapurV1A.0242s0060, SapurV1A.0705s0140, SapurV1A.1567s0010, SapurV1A.0374s0250, SapurV1A.0249s0210,
SapurV1A.5793s0010, SapurV1A.0956s0110, SapurV1A.0034s0410, SapurV1A.0038s0910, SapurV1A.0339s0100, SapurV1A.1255s0030, SapurV1A.2265s0010, SapurV1A.0393s0120, SapurV1A.0059s0050, SapurV1A.0105s0220, SapurV1A.0035s0150, SapurV1A.0490s0260, SapurV1A.0145s0060, SapurV1A.0104s0050, SapurV1A.0069s0110, SapurV1A.0133s0280, SapurV1A.0664s0110, SapurV1A.0478s0150, SapurV1A.1387s0050, SapurV1A.0370s0140, SapurV1A.2735s0030, SapurV1A.1238s0020, SapurV1A.0066s0590, SapurV1A.0025s0560, SapurV1A.0076s0480,
SapurV1A.0406s0070, SapurV1A.0534s0150, SapurV1A.4640s0010, SapurV1A.0127s0150, SapurV1A.1322s0030, SapurV1A.2548s0020, SapurV1A.0005s0660, SapurV1A.1073s0050, SapurV1A.1617s0020, SapurV1A.0039s0130, SapurV1A.0172s0240, SapurV1A.0001s0250, SapurV1A.0312s0050, SapurV1A.1460s0060, SapurV1A.0179s0210, SapurV1A.0750s0090, SapurV1A.0348s0040, SapurV1A.0138s0010, SapurV1A.1229s0070, SapurV1A.0733s0080, SapurV1A.0008s0750, SapurV1A.0806s0170, SapurV1A.0783s0020, SapurV1A.2651s0010, SapurV1A.1399s0020,
SapurV1A.0352s0020, SapurV1A.1080s0070, SapurV1A.0657s0160, SapurV1A.0552s0020, SapurV1A.0044s0280, SapurV1A.0271s0040, SapurV1A.0144s0310, SapurV1A.0615s0190, SapurV1A.0879s0070, SapurV1A.0149s0560, SapurV1A.0406s0160, SapurV1A.0047s0010, SapurV1A.0351s0100, SapurV1A.0219s0360, SapurV1A.0190s0180, SapurV1A.0105s0160, SapurV1A.1381s0060, SapurV1A.0201s0270, SapurV1A.0168s0250, SapurV1A.0166s0430, SapurV1A.0358s0040, SapurV1A.0980s0070, SapurV1A.1071s0040, SapurV1A.0200s0030, SapurV1A.0176s0470,
SapurV1A.0204s0070, SapurV1A.0086s0200, SapurV1A.0516s0170, SapurV1A.1159s0050, SapurV1A.0720s0130, SapurV1A.0025s0720, SapurV1A.1115s0060, SapurV1A.0248s0060, SapurV1A.1779s0020, SapurV1A.0273s0180, SapurV1A.0092s0420, SapurV1A.0013s0770, SapurV1A.2464s0020, SapurV1A.0803s0100, SapurV1A.0512s0090, SapurV1A.1101s0040, SapurV1A.0001s1010, SapurV1A.0042s0510, SapurV1A.0055s0150, SapurV1A.0106s0460, SapurV1A.1235s0030, SapurV1A.0444s0040, SapurV1A.2643s0020, SapurV1A.0176s0510, SapurV1A.0051s0670,
SapurV1A.0110s0050, SapurV1A.3474s0020, SapurV1A.0099s0010, SapurV1A.0006s0270, SapurV1A.1085s0010, SapurV1A.0262s0250, SapurV1A.0038s0510, SapurV1A.0474s0030, SapurV1A.0869s0180, SapurV1A.0110s0470, SapurV1A.0247s0180, SapurV1A.1558s0030, SapurV1A.0655s0110, SapurV1A.0097s0180, SapurV1A.1324s0060, SapurV1A.0737s0080, SapurV1A.0088s0680, SapurV1A.3314s0010, SapurV1A.0558s0150, SapurV1A.0974s0070, SapurV1A.0205s0160, SapurV1A.0105s0390, SapurV1A.0120s0380, SapurV1A.0078s0410, SapurV1A.1394s0060,
SapurV1A.1093s0040, SapurV1A.1532s0080, SapurV1A.0052s0370, SapurV1A.0195s0040, SapurV1A.0468s0300, SapurV1A.0898s0030, SapurV1A.0489s0220, SapurV1A.0226s0090, SapurV1A.0872s0050, SapurV1A.0507s0050, SapurV1A.1038s0070, SapurV1A.0733s0120, SapurV1A.0465s0220, SapurV1A.1436s0070, SapurV1A.0453s0170, SapurV1A.1247s0010, SapurV1A.3271s0020, SapurV1A.0054s0650, SapurV1A.0379s0410, SapurV1A.0930s0050, SapurV1A.0371s0390, SapurV1A.0334s0030, SapurV1A.1060s0060, SapurV1A.0432s0010, SapurV1A.4467s0010,
SapurV1A.0019s0950, SapurV1A.0187s0110, SapurV1A.0920s0110, SapurV1A.0704s0010, SapurV1A.0001s0030, SapurV1A.0928s0170, SapurV1A.0098s0400, SapurV1A.0321s0250, SapurV1A.0545s0110, SapurV1A.0124s0550, SapurV1A.2968s0020, SapurV1A.2180s0020, SapurV1A.0083s0440, SapurV1A.0021s0470, SapurV1A.0360s0210, SapurV1A.0788s0050, SapurV1A.1555s0080, SapurV1A.0757s0070, SapurV1A.0277s0180, SapurV1A.0038s0550, SapurV1A.1144s0020, SapurV1A.0108s0250, SapurV1A.2240s0020, SapurV1A.0018s0360, SapurV1A.0311s0180,
SapurV1A.0025s0640, SapurV1A.1686s0090, SapurV1A.0039s0480, SapurV1A.0192s0040, SapurV1A.0098s0120, SapurV1A.0152s0010, SapurV1A.0220s0470, SapurV1A.0010s1180, SapurV1A.3144s0010, SapurV1A.0534s0240, SapurV1A.0427s0040, SapurV1A.0588s0110, SapurV1A.1689s0020, SapurV1A.0111s0200, SapurV1A.0029s0460, SapurV1A.0036s0510, SapurV1A.0084s0520, SapurV1A.1151s0090, SapurV1A.2284s0020, SapurV1A.0081s0210, SapurV1A.3663s0010, SapurV1A.0019s0510, SapurV1A.0572s0050, SapurV1A.0925s0100, SapurV1A.0504s0170,
SapurV1A.0188s0360, SapurV1A.0582s0090, SapurV1A.2705s0010, SapurV1A.0011s0600, SapurV1A.0383s0090, SapurV1A.0095s0310, SapurV1A.0273s0150, SapurV1A.0182s0220, SapurV1A.0322s0190, SapurV1A.0523s0120, SapurV1A.2269s0020, SapurV1A.0189s0290, SapurV1A.0238s0060, SapurV1A.0001s2410, SapurV1A.0661s0110, SapurV1A.2895s0010, SapurV1A.0662s0140, SapurV1A.0021s0640, SapurV1A.1773s0030, SapurV1A.0001s0520, SapurV1A.0784s0190, SapurV1A.0524s0050, SapurV1A.0633s0120, SapurV1A.0125s0530, SapurV1A.0224s0060,
SapurV1A.0082s0430, SapurV1A.0841s0150, SapurV1A.0256s0120, SapurV1A.0330s0180, SapurV1A.0045s0340, SapurV1A.0155s0380, SapurV1A.0416s0100, SapurV1A.0831s0040, SapurV1A.0054s0240, SapurV1A.1387s0070, SapurV1A.1240s0110, SapurV1A.0033s0110, SapurV1A.2033s0040, SapurV1A.0052s0490, SapurV1A.1088s0070, SapurV1A.0298s0300, SapurV1A.0615s0200, SapurV1A.0137s0100, SapurV1A.0602s0180, SapurV1A.0130s0120, SapurV1A.0317s0380, SapurV1A.1617s0030, SapurV1A.0013s0490, SapurV1A.3084s0010, SapurV1A.0120s0240,
SapurV1A.0176s0120, SapurV1A.0079s0440, SapurV1A.0274s0170, SapurV1A.0131s0410, SapurV1A.0858s0050, SapurV1A.0314s0120, SapurV1A.0164s0080, SapurV1A.0156s0150, SapurV1A.2249s0020, SapurV1A.0006s0830, SapurV1A.0498s0220, SapurV1A.0124s0280, SapurV1A.1318s0020, SapurV1A.0186s0480, SapurV1A.0802s0010, SapurV1A.0703s0130, SapurV1A.0357s0020, SapurV1A.0248s0250, SapurV1A.1264s0030, SapurV1A.2506s0010, SapurV1A.0095s0100, SapurV1A.1819s0040, SapurV1A.0128s0430, SapurV1A.0108s0220, SapurV1A.0623s0030,
SapurV1A.0961s0030, SapurV1A.2832s0010, SapurV1A.0283s0130, SapurV1A.0421s0160, SapurV1A.0048s0600, SapurV1A.6945s0010, SapurV1A.0043s0540, SapurV1A.1751s0040, SapurV1A.0212s0100, SapurV1A.1200s0120, SapurV1A.1017s0020, SapurV1A.0195s0200, SapurV1A.0042s0380, SapurV1A.0608s0170, SapurV1A.0272s0190, SapurV1A.0315s0160, SapurV1A.0348s0150, SapurV1A.0012s0530, SapurV1A.0595s0110, SapurV1A.0100s0100, SapurV1A.0114s0210, SapurV1A.4947s0020, SapurV1A.0710s0120, SapurV1A.0080s0030, SapurV1A.0220s0110,
SapurV1A.7276s0010, SapurV1A.0250s0390, SapurV1A.3052s0020, SapurV1A.0500s0160, SapurV1A.0135s0270, SapurV1A.0483s0030, SapurV1A.4097s0010, SapurV1A.0564s0100, SapurV1A.0731s0140, SapurV1A.0449s0020, SapurV1A.0691s0190, SapurV1A.0062s0030, SapurV1A.1747s0050, SapurV1A.0225s0330, SapurV1A.0029s0380, SapurV1A.0387s0040, SapurV1A.0119s0120, SapurV1A.0034s0340, SapurV1A.0054s0390, SapurV1A.0006s1530, SapurV1A.1212s0070, SapurV1A.0076s0280, SapurV1A.1119s0030, SapurV1A.0135s0370, SapurV1A.5426s0020,
SapurV1A.0030s0390, SapurV1A.0797s0070, SapurV1A.0064s0210, SapurV1A.0933s0030, SapurV1A.2217s0040, SapurV1A.1448s0030, SapurV1A.2657s0010, SapurV1A.2100s0020, SapurV1A.0055s0410, SapurV1A.0751s0040, SapurV1A.0910s0040, SapurV1A.0087s0310, SapurV1A.0141s0210, SapurV1A.0971s0180, SapurV1A.1021s0070, SapurV1A.0470s0070, SapurV1A.0053s0230, SapurV1A.0554s0030, SapurV1A.0026s0270, SapurV1A.0186s0410, SapurV1A.0001s1570, SapurV1A.1448s0020, SapurV1A.3279s0010, SapurV1A.0191s0310, SapurV1A.0267s0250,
SapurV1A.0011s0090, SapurV1A.0316s0240, SapurV1A.0079s0060, SapurV1A.1828s0050, SapurV1A.0016s0820, SapurV1A.0278s0090, SapurV1A.2044s0030, SapurV1A.1168s0020, SapurV1A.0643s0120, SapurV1A.0036s1170, SapurV1A.0185s0090, SapurV1A.0038s0370, SapurV1A.0430s0120, SapurV1A.0034s0310, SapurV1A.3443s0010, SapurV1A.0006s0510, SapurV1A.0007s0020, SapurV1A.0222s0420, SapurV1A.0790s0010, SapurV1A.0406s0180, SapurV1A.1164s0030, SapurV1A.1085s0100, SapurV1A.0147s0360, SapurV1A.0001s0310, SapurV1A.0110s0370,
SapurV1A.0881s0060, SapurV1A.1151s0040, SapurV1A.3926s0010, SapurV1A.1170s0030, SapurV1A.1055s0150, SapurV1A.0228s0180, SapurV1A.0793s0030, SapurV1A.0210s0120, SapurV1A.0473s0020, SapurV1A.1841s0010, SapurV1A.0401s0140, SapurV1A.0136s0430, SapurV1A.0601s0030, SapurV1A.0794s0050, SapurV1A.1615s0070, SapurV1A.0436s0190, SapurV1A.0419s0200, SapurV1A.0505s0110, SapurV1A.0175s0050, SapurV1A.0048s0800, SapurV1A.0007s0970, SapurV1A.0001s2340, SapurV1A.1414s0060, SapurV1A.0595s0140, SapurV1A.0472s0170,
SapurV1A.0126s0120, SapurV1A.0548s0060, SapurV1A.1554s0040, SapurV1A.2604s0010, SapurV1A.0419s0010, SapurV1A.1007s0060, SapurV1A.1898s0040, SapurV1A.0827s0010, SapurV1A.0305s0020, SapurV1A.1182s0040, SapurV1A.0765s0060, SapurV1A.0487s0100, SapurV1A.0090s0780, SapurV1A.0008s0570, SapurV1A.0030s0480, SapurV1A.0345s0170, SapurV1A.0022s0090, SapurV1A.0182s0050, SapurV1A.0396s0160, SapurV1A.0411s0090, SapurV1A.1495s0020, SapurV1A.0001s0050, SapurV1A.0159s0190, SapurV1A.0297s0090, SapurV1A.1497s0020,
SapurV1A.0058s0680, SapurV1A.0139s0250, SapurV1A.1171s0030, SapurV1A.0311s0230, SapurV1A.0424s0060, SapurV1A.1121s0020, SapurV1A.3661s0010, SapurV1A.0307s0160, SapurV1A.0008s1020, SapurV1A.0669s0150, SapurV1A.4971s0010, SapurV1A.0164s0370, SapurV1A.0010s1080, SapurV1A.1409s0090, SapurV1A.0437s0030, SapurV1A.4758s0010, SapurV1A.0500s0070, SapurV1A.0663s0040, SapurV1A.1149s0040, SapurV1A.1927s0020, SapurV1A.0092s0210, SapurV1A.0492s0130, SapurV1A.0589s0020, SapurV1A.1138s0080, SapurV1A.0183s0020,
SapurV1A.2272s0010, SapurV1A.0218s0470, SapurV1A.1142s0100, SapurV1A.0764s0140, SapurV1A.1620s0020, SapurV1A.0419s0110, SapurV1A.0441s0020, SapurV1A.0108s0140, SapurV1A.0599s0040, SapurV1A.3890s0010, SapurV1A.0415s0230, SapurV1A.0395s0250, SapurV1A.2038s0010, SapurV1A.0336s0060, SapurV1A.0251s0010, SapurV1A.0623s0080, SapurV1A.0003s0350, SapurV1A.0009s0500, SapurV1A.0412s0230, SapurV1A.0023s0920, SapurV1A.0656s0180, SapurV1A.0607s0210, SapurV1A.0049s0380, SapurV1A.0030s0300, SapurV1A.0194s0210,
SapurV1A.0386s0090, SapurV1A.0557s0100, SapurV1A.0057s0050, SapurV1A.0341s0010, SapurV1A.0276s0030, SapurV1A.3049s0020, SapurV1A.0281s0180, SapurV1A.2340s0020, SapurV1A.1336s0060, SapurV1A.0013s0300, SapurV1A.0268s0340, SapurV1A.2027s0030, SapurV1A.0755s0010, SapurV1A.0343s0070, SapurV1A.0360s0220, SapurV1A.0766s0060, SapurV1A.0362s0140, SapurV1A.0037s0730, SapurV1A.0065s0260, SapurV1A.1070s0150, SapurV1A.0231s0330, SapurV1A.0356s0290, SapurV1A.1376s0050, SapurV1A.0035s0310, SapurV1A.1167s0070,
SapurV1A.1066s0050, SapurV1A.0005s0550, SapurV1A.1143s0090, SapurV1A.0010s0560, SapurV1A.0092s0330, SapurV1A.0002s0890, SapurV1A.0010s0720, SapurV1A.3029s0020, SapurV1A.2313s0020, SapurV1A.0051s0590, SapurV1A.1210s0070, SapurV1A.2179s0020, SapurV1A.0553s0060, SapurV1A.0256s0250, SapurV1A.0208s0200, SapurV1A.0098s0490, SapurV1A.0208s0090, SapurV1A.0569s0120, SapurV1A.0225s0300, SapurV1A.0237s0450, SapurV1A.0665s0040, SapurV1A.0247s0100, SapurV1A.0108s0380, SapurV1A.0269s0040, SapurV1A.0444s0050,
SapurV1A.1458s0060, SapurV1A.0601s0110, SapurV1A.0021s0630, SapurV1A.0495s0040, SapurV1A.0004s0360, SapurV1A.0122s0410, SapurV1A.0100s0320, SapurV1A.0947s0020, SapurV1A.0894s0010, SapurV1A.0463s0260, SapurV1A.3489s0010, SapurV1A.0670s0200, SapurV1A.0042s0430, SapurV1A.0052s0760, SapurV1A.0029s0580, SapurV1A.2034s0020, SapurV1A.1603s0020, SapurV1A.0214s0260, SapurV1A.0389s0060, SapurV1A.0295s0260, SapurV1A.0191s0350, SapurV1A.2241s0020, SapurV1A.1044s0050, SapurV1A.0004s0700, SapurV1A.1651s0060,
SapurV1A.0403s0130, SapurV1A.1746s0010, SapurV1A.0660s0060, SapurV1A.0382s0350, SapurV1A.1460s0080, SapurV1A.0324s0140, SapurV1A.0045s0190, SapurV1A.0041s0210, SapurV1A.0162s0290, SapurV1A.0021s0200, SapurV1A.0035s0630, SapurV1A.0153s0460, SapurV1A.0614s0080, SapurV1A.0639s0040, SapurV1A.2875s0020, SapurV1A.0341s0140, SapurV1A.0028s0080, SapurV1A.0073s0020, SapurV1A.0321s0170, SapurV1A.0005s1260, SapurV1A.0084s0220, SapurV1A.0176s0020, SapurV1A.0406s0030, SapurV1A.0106s0280, SapurV1A.0630s0090,
SapurV1A.1442s0010, SapurV1A.0821s0050, SapurV1A.0804s0080, SapurV1A.0153s0530, SapurV1A.0155s0390, SapurV1A.0017s1020, SapurV1A.0048s0340, SapurV1A.0145s0120, SapurV1A.0739s0170, SapurV1A.0012s0830, SapurV1A.1523s0060, SapurV1A.0071s0110, SapurV1A.0075s0100, SapurV1A.0010s1020, SapurV1A.0031s0170, SapurV1A.0377s0150, SapurV1A.1898s0030, SapurV1A.0184s0160, SapurV1A.1011s0030, SapurV1A.0122s0360, SapurV1A.5021s0010, SapurV1A.0501s0110, SapurV1A.0192s0380, SapurV1A.0272s0280, SapurV1A.0011s0140,
SapurV1A.0495s0050, SapurV1A.0571s0090, SapurV1A.0781s0040, SapurV1A.0293s0120, SapurV1A.1172s0070, SapurV1A.5672s0010, SapurV1A.0447s0030, SapurV1A.6552s0010, SapurV1A.0480s0060, SapurV1A.1272s0010, SapurV1A.0348s0350, SapurV1A.0110s0070, SapurV1A.1051s0010, SapurV1A.5427s0010, SapurV1A.0077s0150, SapurV1A.1209s0010, SapurV1A.5084s0010, SapurV1A.3252s0020, SapurV1A.0674s0020, SapurV1A.0176s0100, SapurV1A.3655s0010, SapurV1A.3781s0010, SapurV1A.3208s0030, SapurV1A.0116s0150, SapurV1A.0016s0040,
SapurV1A.0048s0010, SapurV1A.0389s0340, SapurV1A.0250s0380, SapurV1A.2548s0030, SapurV1A.0013s0740, SapurV1A.0325s0210, SapurV1A.0294s0010, SapurV1A.0538s0090, SapurV1A.0474s0150, SapurV1A.0339s0030, SapurV1A.0364s0260, SapurV1A.1911s0010, SapurV1A.2484s0010, SapurV1A.0164s0060, SapurV1A.1554s0020, SapurV1A.2815s0010, SapurV1A.0508s0210, SapurV1A.0803s0160, SapurV1A.0444s0020, SapurV1A.0012s0560, SapurV1A.0133s0320, SapurV1A.0018s0320, SapurV1A.0129s0060, SapurV1A.0008s0260, SapurV1A.2486s0020
